Mismatch repair - Pseudomonas vanderleydeniana
KEGG pathway pvw03430
Organism: Pseudomonas vanderleydeniana (Prokaryotes > Bacteria > other Gammaproteobacteria > Pseudomonas)
The steps and any description are KEGG's general ones. This genome's genes are matched to them by orthology.
Class: Genetic Information Processing > Replication and repair

DNA mismatch repair (MMR) is a highly conserved biological pathway that plays a key role in maintaining genomic stability. MMR corrects DNA mismatches generated during DNA replication, thereby preventing mutations from becoming permanent in dividing cells. MMR also suppresses homologous recombination and was recently shown to play a role in DNA damage signaling. Defects in MMR are associated with genome-wide instability, predisposition to certain types of cancer including HNPCC, resistance to certain chemotherapeutic agents, and abnormalities in meiosis and sterility in mammalian systems. The Escherichia coli MMR pathway has been extensively studied and is well characterized. In E. coli, the mismatch-activated MutS-MutL-ATP complex licenses MutH to incise the nearest unmethylated GATC sequence. UvrD and an exonuclease generate a gap. This gap is filled by pol III and DNA ligase. The GATC sites are then methylated by Dam. Several human MMR proteins have been identified based on their homology to E. coli MMR proteins. These include human homologs of MutS and MutL. Although E. coli MutS and MutL proteins are homodimers, human MutS and MutL homologs are heterodimers. The role of hemimethylated dGATC sites as a signal for strand discrimination is not conserved from E. coli to human. Human MMR is presumed to be nick-directed in vivo, and is thought to discriminate daughter and template strands using a strand-specific nick.

Genes:
  mutS (HU752_007325): DNA mismatch repair protein MutS [K03555]
  mutL (HU752_003610): DNA mismatch repair endonuclease MutL [K03572]
  uvrD (HU752_000690): DNA helicase II [K03657; EC 5.6.2.4]
  sbcB (HU752_008155): exodeoxyribonuclease I [K01141; EC 3.1.11.1]
  xseA (HU752_027305): exodeoxyribonuclease VII large subunit [K03601; EC 3.1.11.6]
  HU752_029050: exodeoxyribonuclease VII small subunit [K03602; EC 3.1.11.6]
  recJ (HU752_006620): single-stranded-DNA-specific exonuclease RecJ [K07462; EC 3.1.-.-]
  HU752_021015: single-stranded DNA-binding protein [K03111]
  HU752_029235: single-stranded DNA-binding protein [K03111]
  dnaE (HU752_006995): DNA polymerase III subunit alpha [K02337; EC 2.7.7.7]
  dnaN (HU752_001060): DNA polymerase III subunit beta [K02338; EC 2.7.7.7]
  dnaX (HU752_010055): DNA polymerase III subunit gamma/tau [K02343; EC 2.7.7.7]
  holA (HU752_004620): DNA polymerase III subunit delta [K02340; EC 2.7.7.7]
  HU752_024455: DNA polymerase III subunit delta' [K02341; EC 2.7.7.7]
  HU752_004785: 3'-5' exonuclease [K02342; EC 2.7.7.7]
  dnaQ (HU752_010480): DNA polymerase III subunit epsilon [K02342; EC 2.7.7.7]
  HU752_029945: 3'-5' exonuclease [K02342; EC 2.7.7.7]
  HU752_006395: DNA polymerase III subunit chi [K02339; EC 2.7.7.7]
  ligA (HU752_009975): NAD-dependent DNA ligase LigA [K01972; EC 6.5.1.2]
  ligB (HU752_030485): NAD-dependent DNA ligase LigB [K01972; EC 6.5.1.2]
  HU752_011525: DNA adenine methylase [K06223; EC 2.1.1.72]
